Pathway: Phenylalanine, tyrosine and tryptophan biosynthesis - Mycolicibacterium chubuense
KEGG pathway mcb00400
Organism: Mycolicibacterium chubuense (Prokaryotes > Bacteria > Actinomycetota > Mycolicibacterium)
Genes are placed on KEGG's reference pathway by orthology. The organism may not use every step.
Class: Metabolism > Amino acid metabolism

## Shikimate pathway, phosphoenolpyruvate + erythrose-4P => chorismate (module M00022, complete in this genome)
Step 1: Phosphoenolpyruvate + D-Erythrose 4-phosphate => 2-Dehydro-3-deoxy-D-arabino-heptonate 7-phosphate. Phosphoenolpyruvate + D-Erythrose 4-phosphate + H2O <=> 2-Dehydro-3-deoxy-D-arabino-heptonate 7-phosphate + Orthophosphate (R01826, EC 2.5.1.54). Catalysed by 3-deoxy-7-phosphoheptulonate synthase: Mycch_3180.
Step 2: 2-Dehydro-3-deoxy-D-arabino-heptonate 7-phosphate => 3-Dehydroquinate. 2-Dehydro-3-deoxy-D-arabino-heptonate 7-phosphate <=> 3-Dehydroquinate + Orthophosphate (R03083, EC 4.2.3.4). Catalysed by 3-dehydroquinate synthase: Mycch_2385.
Step 3: 3-Dehydroquinate <=> 3-Dehydroshikimate. 3-Dehydroquinate <=> 3-Dehydroshikimate + H2O (R03084, EC 4.2.1.10). Catalysed by 3-dehydroquinate dehydratase II: Mycch_1398.
Step 4: 3-Dehydroshikimate <=> Shikimate. Shikimate + NADP+ <=> 3-Dehydroshikimate + NADPH + H+ (R02413, EC 1.1.1.25). Catalysed by shikimate dehydrogenase: Mycch_4213.
Step 5: Shikimate => Shikimate 3-phosphate. ATP + Shikimate <=> ADP + Shikimate 3-phosphate (R02412, EC 2.7.1.71). Catalysed by shikimate kinase: Mycch_2384.
Step 6: Shikimate 3-phosphate <=> 5-O-(1-Carboxyvinyl)-3-phosphoshikimate. Phosphoenolpyruvate + Shikimate 3-phosphate <=> Orthophosphate + 5-O-(1-Carboxyvinyl)-3-phosphoshikimate (R03460, EC 2.5.1.19). Catalysed by 3-phosphoshikimate 1-carboxyvinyltransferase: Mycch_1383.
Step 7: 5-O-(1-Carboxyvinyl)-3-phosphoshikimate => Chorismate. 5-O-(1-Carboxyvinyl)-3-phosphoshikimate <=> Chorismate + Orthophosphate (R01714, EC 4.2.3.5). Catalysed by chorismate synthase: Mycch_2383.

## Tryptophan biosynthesis, chorismate => tryptophan (module M00023, partly present)
Step 1: Chorismate => Anthranilate. Chorismate + Ammonia <=> Anthranilate + Pyruvate + H2O (R00985, EC 4.1.3.27). Catalysed by anthranilate synthase component I: Mycch_2536. Alternatively: Chorismate + L-Glutamine <=> Anthranilate + Pyruvate + L-Glutamate (R00986, EC 4.1.3.27). Catalysed by anthranilate synthase component I: Mycch_2536.
Step 2: Anthranilate <=> N-(5-Phospho-D-ribosyl)anthranilate. N-(5-Phospho-D-ribosyl)anthranilate + Diphosphate <=> Anthranilate + 5-Phospho-alpha-D-ribose 1-diphosphate (R01073, EC 2.4.2.18). Catalysed by anthranilate phosphoribosyltransferase: Mycch_3195.
Step 3: N-(5-Phospho-D-ribosyl)anthranilate <=> 1-(2-Carboxyphenylamino)-1-deoxy-D-ribulose 5-phosphate (R03509, EC 5.3.1.24). Catalysed by phosphoribosyl isomerase A: Mycch_2530.
Step 4: 1-(2-Carboxyphenylamino)-1-deoxy-D-ribulose 5-phosphate <=> Indoleglycerol phosphate. 1-(2-Carboxyphenylamino)-1-deoxy-D-ribulose 5-phosphate <=> Indoleglycerol phosphate + CO2 + H2O (R03508, EC 4.1.1.48). Catalysed by indole-3-glycerol phosphate synthase: Mycch_2538.
Step 5: Indoleglycerol phosphate <=> L-Tryptophan. L-Serine + Indoleglycerol phosphate <=> L-Tryptophan + D-Glyceraldehyde 3-phosphate + H2O (R02722, EC 4.2.1.20). Catalysed by tryptophan synthase alpha chain: Mycch_2540; tryptophan synthase beta chain: Mycch_2539.

## Phenylalanine biosynthesis, chorismate => phenylpyruvate => phenylalanine (module M00024, partly present)
Step 1: Chorismate <=> Prephenate (R01715, EC 5.4.99.5). Catalysed by chorismate mutase: Mycch_4270, Mycch_4448.
Step 2: Prephenate => Phenylpyruvate. Prephenate <=> Phenylpyruvate + H2O + CO2 (R01373, EC 4.2.1.51). Catalysed by prephenate dehydratase: Mycch_5012.
Step 3: Phenylpyruvate <=> L-Phenylalanine. L-Phenylalanine + 2-Oxoglutarate <=> Phenylpyruvate + L-Glutamate (R00694, EC 2.6.1.9). Catalysed by histidinol-phosphate aminotransferase: Mycch_0981, Mycch_2527, Mycch_4959.

## Tyrosine biosynthesis, chorismate => HPP => tyrosine (module M00025, partly present)
Step 1: Chorismate <=> Prephenate. Reaction R01715 (Mycch_4270, Mycch_4448), as in step 1 of module M00024.
Step 2: Prephenate <=> 3-(4-Hydroxyphenyl)pyruvate. Prephenate + NAD+ <=> 3-(4-Hydroxyphenyl)pyruvate + CO2 + NADH + H+ (R01728, EC 1.3.1.12). Catalysed by prephenate dehydrogenase: Mycch_4933.
Step 3: 3-(4-Hydroxyphenyl)pyruvate <=> L-Tyrosine. L-Tyrosine + 2-Oxoglutarate <=> 3-(4-Hydroxyphenyl)pyruvate + L-Glutamate (R00734, EC 2.6.1.9). Catalysed by histidinol-phosphate aminotransferase: Mycch_0981, Mycch_2527, Mycch_4959.

## Further reactions
* L-Arogenate => L-Phenylalanine. L-Arogenate <=> L-Phenylalanine + H2O + CO2 (R00691, EC 4.2.1.51). Catalysed by prephenate dehydratase: Mycch_5012.
* Indoleglycerol phosphate <=> Indole. Indoleglycerol phosphate <=> Indole + D-Glyceraldehyde 3-phosphate (R02340, EC 4.2.1.20). Catalysed by tryptophan synthase alpha chain: Mycch_2540; tryptophan synthase beta chain: Mycch_2539.
* Indole => L-Tryptophan. L-Serine + Indole <=> L-Tryptophan + H2O (R00674, EC 4.2.1.20). Catalysed by tryptophan synthase alpha chain: Mycch_2540; tryptophan synthase beta chain: Mycch_2539.

## Modules complete in this genome
* Shikimate pathway, phosphoenolpyruvate + erythrose-4P => chorismate (M00022)
